Pathway: Streptomycin biosynthesis - Neoundibacterium parvum
KEGG pathway upv00521
Organism: Neoundibacterium parvum (Prokaryotes > Bacteria > Betaproteobacteria > Neoundibacterium)
Derived from the reference map by orthology, which does not show that the pathway is active here.
Class: Metabolism > Biosynthesis of other secondary metabolites

Streptomycin is an aminocyclitol-aminoglycoside antibiotic produced by Streptomyces griseus. Streptomycin consists of aminocyclitol (streptidine), 6-deoxyhexose (streptose), and N-methyl-L-glucosamine moieties, which are formed by independent biosynthetic pathways. All of the moieties are derived from D-glucose. The streptidine moiety is synthesized via myo-inositol, which is then oxidized at C-1 and transaminated to give scyllo-inosamine. After phosphorylation, the compound is transamidinated by arginine. The same procedure is repeated at the C-3 position. The streptose moiety is made from D-glucose via a dTDP-glucose pathway. The exact biosynthetic route for the N-methyl-L-glucosamine moiety is unknown, though the biosynthetic gene cluster have been proposed.

## dTDP-L-Rha biosynthesis, Glc-1P => dTDP-L-Rha (module M00793, complete in this genome)
1. D-Glucose 1-phosphate => dTDP-glucose. dTTP + D-Glucose 1-phosphate <=> Diphosphate + dTDP-glucose (R02328, EC 2.7.7.24). Catalysed by glucose-1-phosphate thymidylyltransferase: rfbA (EJN92_06760).
2. dTDP-glucose => dTDP-4-oxo-6-deoxy-D-glucose. dTDP-glucose <=> dTDP-4-oxo-6-deoxy-D-glucose + H2O (R06513, EC 4.2.1.46). Catalysed by dTDP-glucose 4,6-dehydratase: rfbB (EJN92_06750).
3. dTDP-4-oxo-6-deoxy-D-glucose <=> dTDP-4-dehydro-beta-L-rhamnose (R06514, EC 5.1.3.13). Catalysed by dTDP-4-dehydrorhamnose 3,5-epimerase: rfbC (EJN92_06765).
4. dTDP-4-dehydro-beta-L-rhamnose => dTDP-L-rhamnose. dTDP-L-rhamnose + NADP+ <=> dTDP-4-dehydro-beta-L-rhamnose + NADPH + H+ (R02777, EC 1.1.1.133). Catalysed by dTDP-4-dehydrorhamnose reductase: EJN92_06755.

## Further reactions
- D-Glucose 1-phosphate <=> D-Glucose 6-phosphate (R08639, EC 5.4.2.2). Catalysed by phosphomannomutase / phosphoglucomutase: EJN92_14290.
- 1D-myo-Inositol 3-phosphate => myo-Inositol. 1D-myo-Inositol 3-phosphate + H2O <=> myo-Inositol + Orthophosphate (R01187, EC 3.1.3.25). Catalysed by myo-inositol-1(or 4)-monophosphatase: EJN92_00335.
- D-Glucose => D-Glucose 6-phosphate. ATP + D-Glucose <=> ADP + D-Glucose 6-phosphate (R00299, EC 2.7.1.2). Catalysed by glucokinase: EJN92_03410, glk (EJN92_03415).

## Modules complete in this genome
- dTDP-L-Rha biosynthesis, Glc-1P => dTDP-L-Rha (M00793)
